Target: Emc9
Organism: Mus musculus (translated from human by orthology)
Identifier: Q9DB76
Protein name: ER membrane protein complex subunit 9

Regulation collected from pathway and interaction resources:
Myc (Myc proto-oncogene protein) regulates transcription of Emc9 [ENCODE-proximal, HTRIdb; PMID 18414489]
Binding partners, no direction known: Emc2 [HINT, HPRD, HuRI, IntAct; PMID 22119785, 32439656, 32459176, 33961781, 35271311, 16189514, 25416956, 32296183]